L-phenylalanine degradation in Musa acuminata subsp. malaccensis

Class: Amino-acid degradation. Proteins placed by automatic annotation (unreviewed entries).

Sub-pathway: acetoacetate and fumarate from L-phenylalanine
Step 4 of 6: homogentisate 1,2-dioxygenase (EC 1.13.11.5). Genes: Ma10_g02490 (A0A804KRT0)
  homogentisate + O2 = 4-maleylacetoacetate + H(+) [RHEA:15449]
Step 6 of 6: fumarylacetoacetase (EC 3.7.1.2). Genes: Ma04_g26040 (A0A804ITZ8)
  4-fumarylacetoacetate + H2O = acetoacetate + fumarate + H(+) [RHEA:10244]
